L-methionine biosynthesis via salvage pathway in Trabulsiella odontotermitis

Class: Amino-acid biosynthesis. Proteins placed by automatic annotation (unreviewed entries).

Sub-pathway: S-methyl-5-thio-alpha-D-ribose 1-phosphate from S-methyl-5'-thioadenosine (hydrolase route)
Step 1 of 2: adenosylhomocysteine nucleosidase (EC 3.2.2.9); methylthioadenosine nucleosidase (EC 3.2.2.16). Genes: mtnN (GM31_20415, A0A0L0GTM8)
  S-methyl-5'-thioadenosine + H2O = 5-(methylsulfanyl)-D-ribose + adenine [RHEA:13617]
  5'-deoxyadenosine + H2O = 5-deoxy-D-ribose + adenine [RHEA:29859]
  S-adenosyl-L-homocysteine + H2O = S-(5-deoxy-D-ribos-5-yl)-L-homocysteine + adenine [RHEA:17805]
